Type III secretion system in Mucinivorans hirudinis

Genome GCA_000723505.1 (Bacteroidota); 1 of 37 orthologous groups present.

- MltE, Lytic murein transglycosylase or regulatory protein (may contain LysM/invasin domain), includes type III secretion system proteins IagB/IpgF/YsaH (COG0741): BN938_0227 (CDN30333.1, 405 aa), BN938_0628 (CDN30733.1, 291 aa)
Not found in this genome: FlgN (COG3418), LcrH (COG6021), LcrQ (COG6030), SctA (COG6009), SctB (COG6010), SctD (COG6011), SctE (COG5613), SctF (COG6012), SctG (COG3126), SctI (COG6013), SctJ (COG4669), SctK (COG6014), SctL (COG1317), SctN (COG1157), SctO (COG6015), SctP (COG6016), SctQ (COG1886), SctR (COG4790), SctS (COG4794), SctT (COG4791), SctU (COG4792), SctV (COG4789), SctW (COG6017), SycN (COG6023), TyeA (COG6024), YlqH (COG2257), YopE (COG6025), YopH (COG5599), YopM (COG4886), YopP (COG6026), YopR (COG6028), YopT (COG6029), YscB (COG6020), YscE (COG6019), YscG (COG6018), YscX (COG6022)
